Organism: Brachybacterium alimentarium. Proteins placed by automatic annotation (unreviewed entries).

Sub-pathway: 2-dehydro-3-deoxy-D-gluconate from pectin
Step 4 of 5: 5-dehydro-4-deoxy-D-glucuronate isomerase (EC 5.3.1.17). Genes: kduI (CIK66_00655, A0A2A3YPF5)
  5-dehydro-4-deoxy-D-glucuronate = 3-deoxy-D-glycero-2,5-hexodiulosonate [RHEA:23896]

Pathway: pectin degradation (glycan metabolism) in Brachybacterium alimentarium.
